Lj4g3v0708640 targets
Lotus japonicus, PlantRegMap

Method: promoter scan with the factor's binding motif, no further support

Genes with the motif in their promoter (646):
Lj0g3v0000519, Lj0g3v0002819, Lj0g3v0003299, Lj0g3v0003459, Lj0g3v0003689, Lj0g3v0005849, Lj0g3v0006809, Lj0g3v0006819, Lj0g3v0007199, Lj0g3v0007249, Lj0g3v0008569, Lj0g3v0012069, Lj0g3v0013939, Lj0g3v0015219, Lj0g3v0016749, Lj0g3v0018509, Lj0g3v0019949, Lj0g3v0019969, Lj0g3v0022329, Lj0g3v0024219, Lj0g3v0026799, Lj0g3v0031859, Lj0g3v0032839, Lj0g3v0032849, Lj0g3v0034069,
Lj0g3v0034519, Lj0g3v0034849, Lj0g3v0035769, Lj0g3v0035779, Lj0g3v0037819, Lj0g3v0038139, Lj0g3v0040619, Lj0g3v0040929, Lj0g3v0042279, Lj0g3v0042289, Lj0g3v0045649, Lj0g3v0045659, Lj0g3v0045669, Lj0g3v0046489, Lj0g3v0048669, Lj0g3v0049309, Lj0g3v0050679, Lj0g3v0056699, Lj0g3v0057529, Lj0g3v0059269, Lj0g3v0059469, Lj0g3v0059569, Lj0g3v0059749, Lj0g3v0061879, Lj0g3v0066229,
Lj0g3v0067189, Lj0g3v0069719, Lj0g3v0070199, Lj0g3v0073029, Lj0g3v0075989, Lj0g3v0076069, Lj0g3v0076779, Lj0g3v0076789, Lj0g3v0078269, Lj0g3v0079089, Lj0g3v0080579, Lj0g3v0080799, Lj0g3v0080809, Lj0g3v0082029, Lj0g3v0084019, Lj0g3v0084029, Lj0g3v0085299, Lj0g3v0087129, Lj0g3v0087409, Lj0g3v0087419, Lj0g3v0087449, Lj0g3v0087809, Lj0g3v0088379, Lj0g3v0088389, Lj0g3v0089579,
Lj0g3v0090109, Lj0g3v0090129, Lj0g3v0091649, Lj0g3v0092019, Lj0g3v0093139, Lj0g3v0093569, Lj0g3v0094099, Lj0g3v0095229, Lj0g3v0097269, Lj0g3v0097349, Lj0g3v0097669, Lj0g3v0097759, Lj0g3v0099929, Lj0g3v0102099, Lj0g3v0103609, Lj0g3v0104899, Lj0g3v0105199, Lj0g3v0105209, Lj0g3v0111509, Lj0g3v0112739, Lj0g3v0116109, Lj0g3v0116309, Lj0g3v0117379, Lj0g3v0117869, Lj0g3v0119629,
Lj0g3v0120389, Lj0g3v0120479, Lj0g3v0120489, Lj0g3v0122089, Lj0g3v0123629, Lj0g3v0124789, Lj0g3v0126269, Lj0g3v0126789, Lj0g3v0126799, Lj0g3v0127149, Lj0g3v0127819, Lj0g3v0133109, Lj0g3v0134669, Lj0g3v0137039, Lj0g3v0140189, Lj0g3v0140399, Lj0g3v0140469, Lj0g3v0142009, Lj0g3v0142919, Lj0g3v0145119, Lj0g3v0145569, Lj0g3v0145939, Lj0g3v0146119, Lj0g3v0146459, Lj0g3v0146469,
Lj0g3v0147819, Lj0g3v0148639, Lj0g3v0148699, Lj0g3v0148729, Lj0g3v0151279, Lj0g3v0151499, Lj0g3v0152269, Lj0g3v0152759, Lj0g3v0153569, Lj0g3v0153649, Lj0g3v0153879, Lj0g3v0158869, Lj0g3v0163089, Lj0g3v0163309, Lj0g3v0168059, Lj0g3v0170349, Lj0g3v0170369, Lj0g3v0170379, Lj0g3v0170389, Lj0g3v0170959, Lj0g3v0171409, Lj0g3v0172479, Lj0g3v0173309, Lj0g3v0173719, Lj0g3v0174139,
Lj0g3v0174489, Lj0g3v0175179, Lj0g3v0177039, Lj0g3v0177049, Lj0g3v0177649, Lj0g3v0178249, Lj0g3v0179149, Lj0g3v0179659, Lj0g3v0180909, Lj0g3v0183689, Lj0g3v0184749, Lj0g3v0185169, Lj0g3v0186079, Lj0g3v0186959, Lj0g3v0187639, Lj0g3v0187649, Lj0g3v0188239, Lj0g3v0189679, Lj0g3v0194109, Lj0g3v0194269, Lj0g3v0195139, Lj0g3v0198029, Lj0g3v0200129, Lj0g3v0201349, Lj0g3v0201829,
Lj0g3v0206319, Lj0g3v0206419, Lj0g3v0207179, Lj0g3v0208619, Lj0g3v0208659, Lj0g3v0212799, Lj0g3v0215579, Lj0g3v0215769, Lj0g3v0217109, Lj0g3v0218399, Lj0g3v0219899, Lj0g3v0223689, Lj0g3v0225739, Lj0g3v0226989, Lj0g3v0227499, Lj0g3v0227769, Lj0g3v0230189, Lj0g3v0230499, Lj0g3v0231419, Lj0g3v0232129, Lj0g3v0232139, Lj0g3v0234089, Lj0g3v0234649, Lj0g3v0235739, Lj0g3v0236529,
Lj0g3v0236779, Lj0g3v0237029, Lj0g3v0240349, Lj0g3v0240459, Lj0g3v0240469, Lj0g3v0240479, Lj0g3v0243009, Lj0g3v0243979, Lj0g3v0244159, Lj0g3v0246759, Lj0g3v0250699, Lj0g3v0250969, Lj0g3v0252549, Lj0g3v0254239, Lj0g3v0255829, Lj0g3v0265349, Lj0g3v0267759, Lj0g3v0268369, Lj0g3v0269359, Lj0g3v0269869, Lj0g3v0270059, Lj0g3v0270639, Lj0g3v0270909, Lj0g3v0272559, Lj0g3v0274819,
Lj0g3v0277949, Lj0g3v0281379, Lj0g3v0281709, Lj0g3v0284389, Lj0g3v0284789, Lj0g3v0288619, Lj1g3v0001040, Lj1g3v0052040, Lj1g3v0131170, Lj1g3v0173680, Lj1g3v0175750, Lj1g3v0175780, Lj1g3v0244730, Lj1g3v0249970, Lj1g3v0268970, Lj1g3v0307940, Lj1g3v0318350, Lj1g3v0414810, Lj1g3v0415460, Lj1g3v0416010, Lj1g3v0452250, Lj1g3v0569340, Lj1g3v0606290, Lj1g3v0627570, Lj1g3v0682740,
Lj1g3v0765580, Lj1g3v0775660, Lj1g3v0775730, Lj1g3v0785830, Lj1g3v0786170, Lj1g3v0811890, Lj1g3v0816010, Lj1g3v0841220, Lj1g3v0841480, Lj1g3v0898650, Lj1g3v0913330, Lj1g3v0948750, Lj1g3v0948810, Lj1g3v0984160, Lj1g3v1079060, Lj1g3v1079150, Lj1g3v1091240, Lj1g3v1180820, Lj1g3v1265880, Lj1g3v1363210, Lj1g3v1409270, Lj1g3v1464160, Lj1g3v1501520, Lj1g3v1526080, Lj1g3v1584690,
Lj1g3v1648950, Lj1g3v1650090, Lj1g3v1664460, Lj1g3v1686750, Lj1g3v1720070, Lj1g3v1755630, Lj1g3v1784230, Lj1g3v1786340, Lj1g3v1798850, Lj1g3v1931350, Lj1g3v2039850, Lj1g3v2068700, Lj1g3v2093410, Lj1g3v2096160, Lj1g3v2251570, Lj1g3v2280650, Lj1g3v2296490, Lj1g3v2300720, Lj1g3v2313080, Lj1g3v2315300, Lj1g3v2315410, Lj1g3v2326690, Lj1g3v2536190, Lj1g3v2584510, Lj1g3v3023740,
Lj1g3v3063990, Lj1g3v3103860, Lj1g3v3244560, Lj1g3v3389020, Lj1g3v3580320, Lj1g3v3580620, Lj1g3v3580630, Lj1g3v3594980, Lj1g3v3621630, Lj1g3v3847340, Lj1g3v3892130, Lj1g3v3904180, Lj1g3v3904350, Lj1g3v3978220, Lj1g3v4012800, Lj1g3v4058790, Lj1g3v4093510, Lj1g3v4144850, Lj1g3v4263370, Lj1g3v4316370, Lj1g3v4432140, Lj1g3v4446580, Lj1g3v4554480, Lj1g3v4575240, Lj1g3v4579570,
Lj1g3v4616540, Lj1g3v4764720, Lj1g3v4765030, Lj1g3v4807640, Lj1g3v4819970, Lj1g3v4820000, Lj1g3v4957730, Lj1g3v5010660, Lj1g3v5020980, Lj1g3v5061030, Lj1g3v5062600, Lj2g3v0000080, Lj2g3v0041580, Lj2g3v0090010, Lj2g3v0146650, Lj2g3v0251130, Lj2g3v0332780, Lj2g3v0343900, Lj2g3v0360220, Lj2g3v0440270, Lj2g3v0440280, Lj2g3v0571590, Lj2g3v0609720, Lj2g3v0621130, Lj2g3v0635340,
Lj2g3v0635960, Lj2g3v0636860, Lj2g3v0694710, Lj2g3v0766540, Lj2g3v0776910, Lj2g3v0777300, Lj2g3v0813090, Lj2g3v0837960, Lj2g3v0889190.2, Lj2g3v1014130, Lj2g3v1019710, Lj2g3v1024210, Lj2g3v1055960, Lj2g3v1068360, Lj2g3v1069030, Lj2g3v1142930, Lj2g3v1172500, Lj2g3v1242320, Lj2g3v1252780, Lj2g3v1277480, Lj2g3v1351560, Lj2g3v1378900, Lj2g3v1389430, Lj2g3v1436960, Lj2g3v1647800,
Lj2g3v1649150, Lj2g3v1659480, Lj2g3v1801880, Lj2g3v1803110, Lj2g3v1803120, Lj2g3v1988680, Lj2g3v1988820, Lj2g3v2000290, Lj2g3v2001520, Lj2g3v2002210, Lj2g3v2002510, Lj2g3v2014160, Lj2g3v2390230, Lj2g3v2390240, Lj2g3v2554840, Lj2g3v2661520, Lj2g3v2689170, Lj2g3v2794530, Lj2g3v2794540, Lj2g3v2807720, Lj2g3v3059660, Lj2g3v3105890, Lj2g3v3149750, Lj2g3v3224270, Lj2g3v3249960,
Lj2g3v3319250, Lj2g3v3339520, Lj3g3v0065500, Lj3g3v0370370, Lj3g3v0381580, Lj3g3v0409480, Lj3g3v0428750, Lj3g3v0598350, Lj3g3v0797540, Lj3g3v0823570, Lj3g3v0823580, Lj3g3v0824710, Lj3g3v0824850, Lj3g3v0931340, Lj3g3v0948280, Lj3g3v0950960, Lj3g3v0951090, Lj3g3v0965800, Lj3g3v1010880, Lj3g3v1012200, Lj3g3v1061470, Lj3g3v1113350, Lj3g3v1145980, Lj3g3v1378170, Lj3g3v1421860,
Lj3g3v1543510, Lj3g3v1642200, Lj3g3v1666030, Lj3g3v1666070, Lj3g3v1666080, Lj3g3v1770690, Lj3g3v1770810, Lj3g3v1876060, Lj3g3v1933110, Lj3g3v1953320, Lj3g3v1983490, Lj3g3v1983500, Lj3g3v2296580, Lj3g3v2309890, Lj3g3v2416350, Lj3g3v2520120, Lj3g3v2575970, Lj3g3v2664220, Lj3g3v2664240, Lj3g3v2664260, Lj3g3v2669620, Lj3g3v2807970, Lj3g3v2874700, Lj3g3v2905120.2, Lj3g3v2905120.4,
Lj3g3v2923190, Lj3g3v2971780.2, Lj3g3v2971790, Lj3g3v2995920, Lj3g3v3056790, Lj3g3v3224350, Lj3g3v3261440, Lj3g3v3374650, Lj3g3v3465510, Lj3g3v3513660, Lj3g3v3513800, Lj3g3v3527430, Lj3g3v3557170, Lj3g3v3557180, Lj4g3v0119960, Lj4g3v0188700, Lj4g3v0286090, Lj4g3v0286100, Lj4g3v0320530, Lj4g3v0338130, Lj4g3v0423200, Lj4g3v0445410, Lj4g3v0472850, Lj4g3v0473230, Lj4g3v0473240,
Lj4g3v0473450, Lj4g3v0485690, Lj4g3v0486190, Lj4g3v0486250, Lj4g3v0510320, Lj4g3v0641830, Lj4g3v0643710, Lj4g3v0643820, Lj4g3v0643830, Lj4g3v0654690, Lj4g3v0669600, Lj4g3v0669690, Lj4g3v0669710, Lj4g3v0683980, Lj4g3v0805600, Lj4g3v1047900, Lj4g3v1107800, Lj4g3v1199750, Lj4g3v1202080, Lj4g3v1223750, Lj4g3v1273880, Lj4g3v1316210, Lj4g3v1316220, Lj4g3v1329550, Lj4g3v1335020,
Lj4g3v1335520, Lj4g3v1388700, Lj4g3v1389020, Lj4g3v1560470, Lj4g3v1560480, Lj4g3v1560490, Lj4g3v1599240, Lj4g3v1614620, Lj4g3v1614740, Lj4g3v1720870, Lj4g3v1769440, Lj4g3v1772640, Lj4g3v1880500, Lj4g3v1880880, Lj4g3v1881400, Lj4g3v2002960, Lj4g3v2093680, Lj4g3v2120440, Lj4g3v2137070, Lj4g3v2139510, Lj4g3v2139520, Lj4g3v2140060, Lj4g3v2141350, Lj4g3v2267470, Lj4g3v2267710,
Lj4g3v2400560, Lj4g3v2400730, Lj4g3v2446220, Lj4g3v2523910, Lj4g3v2641110, Lj4g3v2692510, Lj4g3v2692530, Lj4g3v2692540, Lj4g3v2692560, Lj4g3v2717010, Lj4g3v2741670, Lj4g3v2883320, Lj4g3v3113360, Lj5g3v0122140, Lj5g3v0133250, Lj5g3v0243280, Lj5g3v0243290, Lj5g3v0254340, Lj5g3v0255600, Lj5g3v0290450, Lj5g3v0290460, Lj5g3v0290720, Lj5g3v0296280, Lj5g3v0310200, Lj5g3v0485870,
Lj5g3v0522170, Lj5g3v0529040, Lj5g3v0589900, Lj5g3v0614850, Lj5g3v0615200, Lj5g3v0626720, Lj5g3v0626990, Lj5g3v0659350, Lj5g3v0659680, Lj5g3v0659690, Lj5g3v0670020, Lj5g3v0670080, Lj5g3v0670950, Lj5g3v0681250, Lj5g3v0703320, Lj5g3v0712280, Lj5g3v0868370, Lj5g3v0868400, Lj5g3v0871970, Lj5g3v0875570, Lj5g3v0942160, Lj5g3v0975530, Lj5g3v0975930, Lj5g3v0998610, Lj5g3v1015320,
Lj5g3v1118340, Lj5g3v1129630, Lj5g3v1176940, Lj5g3v1208030, Lj5g3v1263990, Lj5g3v1330840, Lj5g3v1412940, Lj5g3v1427760, Lj5g3v1452320, Lj5g3v1533340, Lj5g3v1631030, Lj5g3v1698970, Lj5g3v1699340, Lj5g3v1699360, Lj5g3v1759380, Lj5g3v1774950, Lj5g3v1774960, Lj5g3v1776180, Lj5g3v1815220, Lj5g3v1886280, Lj5g3v1887340, Lj5g3v1914090, Lj5g3v2045630, Lj5g3v2045770, Lj5g3v2099640,
Lj5g3v2112220, Lj5g3v2179610, Lj5g3v2240980, Lj5g3v2291210, Lj5g3v2291220, Lj5g3v2291230, Lj5g3v2291250, Lj6g3v0029970, Lj6g3v0108680, Lj6g3v0109730, Lj6g3v0227470, Lj6g3v0365900, Lj6g3v0388020, Lj6g3v0437380, Lj6g3v0437780, Lj6g3v0469890, Lj6g3v0484110, Lj6g3v0508420, Lj6g3v0647570, Lj6g3v0647630, Lj6g3v0753250, Lj6g3v0857820, Lj6g3v0857830, Lj6g3v0923570, Lj6g3v0925840,
Lj6g3v0925920, Lj6g3v0938190, Lj6g3v1018320, Lj6g3v1048910, Lj6g3v1138500, Lj6g3v1149690, Lj6g3v1162930, Lj6g3v1318590, Lj6g3v1318600, Lj6g3v1371830, Lj6g3v1371890, Lj6g3v1618230, Lj6g3v1705060, Lj6g3v1812010, Lj6g3v1873570, Lj6g3v1966620, Lj6g3v1984450, Lj6g3v1984460, Lj6g3v1984470, Lj6g3v1984610, Ljmitog3v0000080
